AMP biosynthesis via salvage pathway in Comamonas antarctica

Class: Purine metabolism. Proteins placed by automatic annotation (unreviewed entries).

Sub-pathway: AMP from ADP
Step 1 of 1: adenylate kinase (EC 2.7.4.3). Genes: adk (HUK68_08590, A0A6N1X0Q0)
  AMP + ATP = 2 ADP [RHEA:12973]

Sub-pathway: AMP from adenine
Step 1 of 1: adenine phosphoribosyltransferase (EC 2.4.2.7). Genes: apt (HUK68_00070, A0A6N1X0Y4)
  AMP + diphosphate = 5-phospho-alpha-D-ribose 1-diphosphate + adenine [RHEA:16609]
